One subsystem of Hypericibacter-adhaerens (paromita98/RECONSTRUCTION-OF-GENOME-SCALE-METABOLIC-MODEL), a genome-scale metabolic model of Hypericibacter adhaerens: 13 reactions and 3 genes.

1. UTP:alpha-D-glucose-1-phosphate uridylyltransferase, EC 2.7.7.64, 2.7.7.9
   UTP + Glucose-1-phosphate <=> PPi + UDP-glucose  (cytosol)
   Genes: NZ_CP042582_1_1562320_1563150
   MetaNetX MNXR100022

2. ATP:D-glucose 6-phosphotransferase, EC 2.7.1.1, 2.7.1.2
   D-Glucose + ATP => H+ + ADP + D-glucose-6-phosphate  (cytosol)
   Genes: NZ_CP042582_1_3193276_3194184
   KEGG R00299; MetaNetX MNXR100612

3. D-glucose-6-phosphate aldose-ketose-isomerase, EC 5.3.1.9
   D-glucose-6-phosphate <=> D-fructose-6-phosphate  (cytosol)
   Genes: NZ_CP042582_1_1429220_1427628
   KEGG R00771; MetaNetX MNXR106678

4. beta-D-Glucose 6-phosphate ketol-isomerase, EC 5.3.1.9
   beta-D-Glucose 6-phosphate <=> D-fructose-6-phosphate  (cytosol)
   Genes: NZ_CP042582_1_1429220_1427628

5. alpha-D-Glucose 1-phosphate 1,6-phosphomutase, EC 5.4.2.2, 2.7.5.1
   Glucose-1-phosphate <=> D-glucose-6-phosphate  (cytosol)
   KEGG R08639; MetaNetX MNXR102548

6. alpha-D-Glucose 6-phosphate ketol-isomerase, EC 5.3.1.9
   D-glucose-6-phosphate <=> beta-D-Glucose 6-phosphate  (cytosol)
   Genes: NZ_CP042582_1_1429220_1427628

7. alpha-D-glucose 1,6-phosphomutase, EC 5.4.2.2, 2.7.5.1
   Glucose-1-phosphate <=> beta-D-Glucose 6-phosphate  (cytosol)

8. D-Ribose 1,5-phosphomutase, EC 5.4.2.2, 2.7.5.1
   Ribose 1-phosphate <=> ribose-5-phosphate  (cytosol)
   MetaNetX MNXR106810

9. ATP:beta-D-glucose 6-phosphotransferase, EC 2.7.1.1, 2.7.1.2
   ATP + beta-D-Glucose => H+ + ADP + beta-D-Glucose 6-phosphate  (cytosol)
   Genes: NZ_CP042582_1_3193276_3194184
   KEGG R01600; MetaNetX MNXR107081

10. alpha-D-Hexose 1-phosphate 1,6-phosphomutase, EC 5.4.2.2, 2.7.5.1
   alpha-D-Hexose 1-phosphate <=> alpha-D-Hexose 6-phosphate  (cytosol)
   KEGG R03319; MetaNetX MNXR108091

11. D-Ribose 1,5-phosphomutase, EC 5.4.2.2, 2.7.5.1
   Ribose 1-phosphate <=> alpha-D-Ribose 5-phosphate  (cytosol)

12. ATP:alpha-D-glucose 6-phosphotransferase, EC 2.7.1.1, 2.7.1.2
   ATP + ALPHA-D-GLUCOSE => H+ + ADP + 6-O-phosphonato-alpha-D-glucopyranose  (cytosol)
   Genes: NZ_CP042582_1_3193276_3194184

13. alpha-D-Glucose 6-phosphate ketol-isomerase, EC 5.3.1.9
   6-O-phosphonato-alpha-D-glucopyranose <=> 6-O-phosphonato-beta-D-fructofuranose  (cytosol)
   Genes: NZ_CP042582_1_1429220_1427628

Genes: NZ_CP042582_1_1562320_1563150, NZ_CP042582_1_3193276_3194184, NZ_CP042582_1_1429220_1427628

Subsystem: sucrose biosynthesis II